A KEGG organism pathway
Organism: Candidatus Fluviicola riflensis (Prokaryotes > Bacteria > Bacteroidota > Fluviicola)
The steps and any description are KEGG's general ones. This genome's genes are matched to them by orthology.

## Reactions
Isopenicillin N <=> Penicillin N (R04147, EC 5.1.1.17). Catalysed by isopenicillin-N epimerase: CHH17_06265.
Penicillin => Penicilloic acid. Penicillin + H2O <=> Penicilloic acid (R06363, EC 3.5.2.6). Catalysed by beta-lactamase class A: CHH17_12345.

This pathway is Penicillin and cephalosporin biosynthesis - Candidatus Fluviicola riflensis.
KEGG pathway flu00311
Class: Metabolism > Biosynthesis of other secondary metabolites
